Lipoprotein biosynthesis (signal peptide cleavage) in Sphingomonas naasensis

Class: Protein modification. Proteins placed by automatic annotation (unreviewed entries).

Other members. Genes: lspA (E5A74_11945, A0A4S1WEI7)
